XMP biosynthesis via de novo pathway in Actinoplanes octamycinicus

Class: Purine metabolism. Proteins placed by automatic annotation (unreviewed entries).

Sub-pathway: XMP from IMP
Step 1 of 1: IMP dehydrogenase (EC 1.1.1.205). Genes: guaB (BJY16_002375, A0A7W7M6P5)
  IMP + NAD(+) + H2O = XMP + NADH + H(+) [RHEA:11708]
